Chorismate biosynthesis in Streptomyces calidiresistens

Class: Metabolic intermediate biosynthesis. Proteins placed by automatic annotation (unreviewed entries).

Sub-pathway: chorismate from D-erythrose 4-phosphate and phosphoenolpyruvate
Step 1 of 7: 3-deoxy-7-phosphoheptulonate synthase (EC 2.5.1.54). Genes: FOE67_03130 (A0A7W3T0A9), FOE67_20195 (A0A7W3T6C8)
  D-erythrose 4-phosphate + phosphoenolpyruvate + H2O = 7-phospho-2-dehydro-3-deoxy-D-arabino-heptonate + phosphate [RHEA:14717]
Step 2 of 7: 3-dehydroquinate synthase (EC 4.2.3.4). Genes: aroB (FOE67_20490, A0A7W3T6Q9)
  7-phospho-2-dehydro-3-deoxy-D-arabino-heptonate = 3-dehydroquinate + phosphate [RHEA:21968]
Step 3 of 7: 3-dehydroquinate dehydratase (EC 4.2.1.10). Genes: aroQ (FOE67_20495, A0A7W3T6F3)
  3-dehydroquinate = 3-dehydroshikimate + H2O [RHEA:21096]
Step 5 of 7: shikimate kinase (EC 2.7.1.71). Genes: aroK (FOE67_20485, A0A7W3T6E0)
  shikimate + ATP = 3-phosphoshikimate + ADP + H(+) [RHEA:13121]
Step 6 of 7: 3-phosphoshikimate 1-carboxyvinyltransferase (EC 2.5.1.19). Genes: aroA (FOE67_19865, A0A7W3T6L2)
  3-phosphoshikimate + phosphoenolpyruvate = 5-O-(1-carboxyvinyl)-3-phosphoshikimate + phosphate [RHEA:21256]

Not placed at a step:
Other members. Genes: aroC (FOE67_20480, A0A7W3T6Y2), FOE67_12620 (A0A7W3XX15)
